Chorismate biosynthesis in Pseudomonas tritici

Class: Metabolic intermediate biosynthesis. Proteins placed by automatic annotation (unreviewed entries).

Sub-pathway: chorismate from D-erythrose 4-phosphate and phosphoenolpyruvate
Step 1 of 7: 3-deoxy-7-phosphoheptulonate synthase (EC 2.5.1.54). Genes: HU722_0009470 (A0A8H9YTS1), HU722_0011325 (A0A8H9YUP3)
  D-erythrose 4-phosphate + phosphoenolpyruvate + H2O = 7-phospho-2-dehydro-3-deoxy-D-arabino-heptonate + phosphate [RHEA:14717]
Step 2 of 7: 3-dehydroquinate synthase (EC 4.2.3.4). Genes: aroB (HU722_0002975, A0A8I0CUK3)
  7-phospho-2-dehydro-3-deoxy-D-arabino-heptonate = 3-dehydroquinate + phosphate [RHEA:21968]
Step 3 of 7: 3-dehydroquinate dehydratase (EC 4.2.1.10). Genes: aroQ (HU722_0004000, A0A8H9YMK0), aroQ (HU722_0025750, A0A8I0CW09)
  3-dehydroquinate = 3-dehydroshikimate + H2O [RHEA:21096]
Step 4 of 7: shikimate dehydrogenase (NADP(+)) (EC 1.1.1.25). Genes: aroE (HU722_0001130, A0A8H9YUH1), aroE (HU722_0025755, A0A8I0CWI4)
  shikimate + NADP(+) = 3-dehydroshikimate + NADPH + H(+) [RHEA:17737]
Step 5 of 7: shikimate kinase (EC 2.7.1.71). Genes: aroK (HU722_0002970, A0A8I0CV60)
  shikimate + ATP = 3-phosphoshikimate + ADP + H(+) [RHEA:13121]
Step 6 of 7: 3-phosphoshikimate 1-carboxyvinyltransferase (EC 2.5.1.19). Genes: aroA (HU722_0009200, A0A8H9YSX8), aroA (HU722_0013725, A0A8H9Z3V5)
  3-phosphoshikimate + phosphoenolpyruvate = 5-O-(1-carboxyvinyl)-3-phosphoshikimate + phosphate [RHEA:21256]
Step 7 of 7: chorismate synthase (EC 4.2.3.5). Genes: aroC (HU722_0020220, A0A8H9Z0A8)
  5-O-(1-carboxyvinyl)-3-phosphoshikimate = chorismate + phosphate [RHEA:21020]
